Folate Metabolism in Hyphomonas jannaschiana VP2
Subsystem of EMBL GEMs Hyphomonas jannaschiana VP2, a genome-scale metabolic model of Hyphomonas jannaschiana VP2. It holds 15 reactions and 13 genes.
The model file names no subsystems; reactions are grouped by the subsystem or pathway that their identifiers have in BiGG, VMH, KEGG or MetaCyc, so a group may be only a fragment of its pathway.

- 2-Amino-4-hydroxy-6-(erythro-1,2,3-trihydroxypropyl)dihydropteridine triphosphate + 3 H2O -> Dihydroneopterin + 2 H+ + 3 Phosphate in the cytosol. Alkaline phosphatase  Dihydroneopterin (EC 3.1.3.1), encoded by WP_035581613.1.
- NADPH + Folate -> 7,8-Dihydrofolate + NADP+ in the cytosol. Folate reductase (EC 1.5.1.3), encoded by WP_035577370.1.
- Glycolaldehyde + H2O + NAD+ -> Glycolate + 2 H+ + NADH in the cytosol. Glycolaldehyde dehydrogenase (EC 1.2.1.21), encoded by WP_035582411.1.
- ATP + 2 Amino 4 hydroxy 6 hydroxymethyl 7 8 dihydropteridine -> AMP + H+ + 2 Amino 4 hydroxy 6 hydroxymethyl 7 8 dihydropteridine diphosphate in the cytosol. 2-amino-4-hydroxy-6-hydroxymethyldihydropteridine diphosphokinase, encoded by WP_035582421.1 or WP_081814672.1.
- 4-Aminobenzoate + 2 Amino 4 hydroxy 6 hydroxymethyl 7 8 dihydropteridine diphosphate -> Dihydropteroate + Diphosphate in the cytosol. Dihydropteroate synthase (EC 2.5.1.15), encoded by WP_035582737.1.
- 5,10-Methylenetetrahydrofolate + NADP+ <-> 5,10-Methenyltetrahydrofolate + NADPH in the cytosol. Methylenetetrahydrofolate dehydrogenase (NADP) (EC 1.5.1.5), encoded by WP_035579925.1.
- H2O + 5,10-Methenyltetrahydrofolate <-> 10-Formyltetrahydrofolate + H+ in the cytosol. Methenyltetrahydrofolate cyclohydrolase (EC 3.5.4.9), encoded by WP_035579925.1 or WP_035584415.1.
- 10-Formyltetrahydrofolate + H2O -> Formate + H+ + 5,6,7,8-Tetrahydrofolate in the cytosol. Formyltetrahydrofolate deformylase (EC 3.5.1.10), encoded by WP_035580553.1.
- ATP + Formate + 5,6,7,8-Tetrahydrofolate -> 10-Formyltetrahydrofolate + ADP + Phosphate in the cytosol. Formate-tetrahydrofolate ligase (EC 6.3.4.3), encoded by WP_035584415.1.
- H2O + 5,10-Methenyltetrahydrofolate -> 5-Formyltetrahydrofolate + H+ in the cytosol. Tetrahydrofolate aminomethyltransferase (EC 2.1.2.10), encoded by WP_035583353.1.
- 5-Formyltetrahydrofolate + H+ -> H2O + 5,10-Methenyltetrahydrofolate in the cytosol. Aminomethyltransferase (EC 2.1.2.10), encoded by WP_035583702.1.
- 5-Formyltetrahydrofolate + ATP -> ADP + 5,10-Methenyltetrahydrofolate + Phosphate in the cytosol. 5 formethyltetrahydrofolate cyclo ligase (EC 6.3.3.2), encoded by WP_035583702.1.
- 5,10-Methylenetetrahydrofolate + NAD+ -> 5,10-Methenyltetrahydrofolate + NADH in the cytosol. Methylenetetrahydrofolate dehydrogenase  NAD (EC 1.5.1.15), encoded by WP_035580502.1.
- 2 H+ + 5,10-Methylenetetrahydrofolate + NADH -> 5-Methyltetrahydrofolate + NAD+ in the cytosol. 5,10-methylenetetrahydrofolate reductase (NADH) (EC 1.5.1.20), encoded by WP_035583994.1.
- H+ + 5,10-Methylenetetrahydrofolate + NADH -> 5-Methyltetrahydrofolate + NAD+ in the cytosol. 5,10-methylenetetrahydrofolate reductase (NADH) (EC 1.5.1.20), encoded by WP_035583994.1.